AGORA2 Clostridium bolteae WAL 14578: Tryptophan metabolism
Organism: Clostridium bolteae WAL 14578
10 reactions and 14 genes.

1. Acetyl Coenzyme A C-Acetyltransferase, EC 2.3.1.9
   2 Acetyl-CoA ⇌ Acetoacetyl-CoA + CoA  (cytosol)
   Genes: (HMPREF9472_RS07570 or HMPREF9472_RS28625 or HMPREF9472_RS22285) or (HMPREF9472_RS07570 or HMPREF9472_RS28625 or HMPREF9472_RS22285)

2. anthranilate synthase, EC 4.1.3.27
   chorismate + L-glutamine → anthranilate + L-glutamate + H+ + Pyruvate  (cytosol)
   Genes: HMPREF9472_RS31810 and HMPREF9472_RS21195

3. anthranilate phosphoribosyltransferase, EC 2.4.2.18
   anthranilate + 5-Phospho-alpha-D-ribose 1-diphosphate → Diphosphate + N-(5-Phospho-D-ribosyl)anthranilate  (cytosol)
   Genes: HMPREF9472_RS31805

4. phosphoribosylanthranilate isomerase, EC 5.3.1.24
   N-(5-Phospho-D-ribosyl)anthranilate ⇌ 1-(2-Carboxyphenylamino)-1-deoxy-D-ribulose 5-phosphate  (cytosol)
   Genes: HMPREF9472_RS21175

5. indole-3-glycerol-phosphate synthase, EC 4.1.1.48
   1-(2-Carboxyphenylamino)-1-deoxy-D-ribulose 5-phosphate + H+ → C-(3-Indolyl)-glycerol 3-phosphate + CO2 + H2O  (cytosol)
   Genes: HMPREF9472_RS21180

6. tryptophan synthase (indoleglycerol phosphate), EC 4.2.1.20
   C-(3-Indolyl)-glycerol 3-phosphate + L-serine → Glyceraldehyde 3-phosphate + H2O + L-tryptophan  (cytosol)
   Genes: HMPREF9472_RS21170 and HMPREF9472_RS21165

7. (1S,2R)-1-C-(indol-3-yl)glycerol 3-phosphate, EC 4.2.1.20
   C-(3-Indolyl)-glycerol 3-phosphate ⇌ Glyceraldehyde 3-phosphate + Indole  (cytosol)
   Genes: HMPREF9472_RS21165 and HMPREF9472_RS21170

8. tryptophan synthase (indole), EC 4.2.1.122, 4.2.1.20
   Indole + L-serine → H2O + L-tryptophan  (cytosol)
   Genes: HMPREF9472_RS21170 and HMPREF9472_RS21165

9. anthranilate synthase 2, EC 4.1.3.27
   chorismate + Ammonium → anthranilate + H2O + H+ + Pyruvate  (cytosol)
   Genes: HMPREF9472_RS31810 and HMPREF9472_RS21195

10. indolepyruvate ferredoxin oxidoreductase
   CoA + Oxidized ferredoxin + H+ + Indolepyruvate ⇌ CO2 + Reduced ferredoxin + S-2-(indol-3-yl)acetyl-CoA  (cytosol)
   Genes: (HMPREF9472_RS15730 or HMPREF9472_RS28500) or (HMPREF9472_RS28505 or HMPREF9472_RS15725)